Organism: Methanothermobacter tenebrarum. Proteins placed by automatic annotation (unreviewed entries).

Member: glycerol-3-phosphate dehydrogenase [NAD(P)(+)] (EC 1.1.1.94); glycerol-3-phosphate dehydrogenase (NAD(+)) (EC 1.1.1.8). Genes: gpsA (DPC56_06670, A0A328PFP9)
  sn-glycerol 3-phosphate + NAD(+) = dihydroxyacetone phosphate + NADH + H(+) [RHEA:11092]
  sn-glycerol 3-phosphate + NADP(+) = dihydroxyacetone phosphate + NADPH + H(+) [RHEA:11096]
Member: geranylgeranylglycerol-phosphate geranylgeranyltransferase (EC 2.5.1.42). Genes: DPC56_01545 (A0A328PE47)
  sn-3-O-(geranylgeranyl)glycerol 1-phosphate + (2E,6E,10E)-geranylgeranyl diphosphate = 2,3-bis-O-(geranylgeranyl)-sn-glycerol 1-phosphate + diphosphate [RHEA:18109]
Member: sn-glycerol-1-phosphate dehydrogenase (EC 1.1.1.261). Genes: egsA (DPC56_07160, A0A328P8D6)
  sn-glycerol 1-phosphate + NADP(+) = dihydroxyacetone phosphate + NADPH + H(+) [RHEA:21416]
  sn-glycerol 1-phosphate + NAD(+) = dihydroxyacetone phosphate + NADH + H(+) [RHEA:21412]
Member: phosphoglycerol geranylgeranyltransferase (EC 2.5.1.41). Genes: DPC56_06070 (A0A328PCC4)
  sn-glycerol 1-phosphate + (2E,6E,10E)-geranylgeranyl diphosphate = sn-3-O-(geranylgeranyl)glycerol 1-phosphate + diphosphate [RHEA:23404]
Member: CDP-2,3-bis-(O-geranylgeranyl)-sn-glycerol synthase (EC 2.7.7.67). Genes: carS (DPC56_03640, A0A328PAX1)
  2,3-bis-O-(geranylgeranyl)-sn-glycerol 1-phosphate + CTP + H(+) = CDP-2,3-bis-O-(geranylgeranyl)-sn-glycerol + diphosphate [RHEA:25690]
Member. Genes: DPC56_06360 (A0A328PGG3)
  a 2,3-bis-O-phytanyl-sn-glycerol 1-phospholipid + 8 A = a 2,3-bis-O-(geranylgeranyl)-sn-glycerol 1-phospholipid + 8 AH2 [RHEA:64376]
  CDP-2,3-bis-O-(geranylgeranyl)-sn-glycerol + 8 AH2 = CDP-2,3-bis-O-(phytanyl)-sn-glycerol + 8 A [RHEA:84207]
  archaetidylserine + 8 AH2 = 2,3-bis-O-phytanyl-sn-glycero-3-phospho-L-serine + 8 A [RHEA:84215]
  2,3-bis-O-(phytanyl)-sn-glycerol 1-phosphate + 8 A = 2,3-bis-O-(geranylgeranyl)-sn-glycerol 1-phosphate + 8 AH2 [RHEA:64368]
Member. Genes: DPC56_04075 (A0A328PBM6)
  a 2,3-bis-O-phytanyl-sn-glycerol 1-phospholipid + 8 A = a 2,3-bis-O-(geranylgeranyl)-sn-glycerol 1-phospholipid + 8 AH2 [RHEA:64376]
  archaetidylserine + 8 AH2 = 2,3-bis-O-phytanyl-sn-glycero-3-phospho-L-serine + 8 A [RHEA:84215]
  CDP-2,3-bis-O-(geranylgeranyl)-sn-glycerol + 8 AH2 = CDP-2,3-bis-O-(phytanyl)-sn-glycerol + 8 A [RHEA:84207]
  2,3-bis-O-(phytanyl)-sn-glycerol 1-phosphate + 8 A = 2,3-bis-O-(geranylgeranyl)-sn-glycerol 1-phosphate + 8 AH2 [RHEA:64368]

Pathway: glycerophospholipid metabolism (membrane lipid metabolism) in Methanothermobacter tenebrarum.
